Organism: Asparagus officinalis
Source: MapMan bin assignment (PLAZA 5.0)

Genes assigned to this bin (1):
- evm.TU.AsparagusV1_06.1112.V1.1

MapMan bin: RNA biosynthesis > RNA polymerase II-dependent transcription > transcription elongation > ELONGATOR transcription elongation complex > component ELP2
Identifier: 15.3.5.2.2
Parent bin: RNA biosynthesis > RNA polymerase II-dependent transcription > transcription elongation > ELONGATOR transcription elongation complex
